Tetrahydrofolate biosynthesis in Tsukamurella tyrosinosolvens

Class: Cofactor biosynthesis. Proteins placed by automatic annotation (unreviewed entries).

Sub-pathway: 2-amino-4-hydroxy-6-hydroxymethyl-7,8-dihydropteridine diphosphate from 7,8-dihydroneopterin triphosphate
Step 3 of 4: dihydroneopterin aldolase (EC 4.1.2.25); 7,8-dihydroneopterin oxygenase (EC 1.13.11.81). Genes: SAMN04489793_0801 (A0A1H4M818)
  7,8-dihydroneopterin = 6-hydroxymethyl-7,8-dihydropterin + glycolaldehyde [RHEA:10540]
  7,8-dihydroneopterin + O2 = 7,8-dihydroxanthopterin + glycolaldehyde + formate + H(+) [RHEA:45332]
Step 4 of 4: 2-amino-4-hydroxy-6-hydroxymethyldihydropteridine diphosphokinase (EC 2.7.6.3). Genes: SAMN04489793_0802 (A0A1H4M894)
  6-hydroxymethyl-7,8-dihydropterin + ATP = (7,8-dihydropterin-6-yl)methyl diphosphate + AMP + H(+) [RHEA:11412]

Sub-pathway: 7,8-dihydrofolate from 2-amino-4-hydroxy-6-hydroxymethyl-7,8-dihydropteridine diphosphate and 4-aminobenzoate
Step 1 of 2: dihydropteroate synthase (EC 2.5.1.15). Genes: SAMN04489793_0800 (A0A1H4M9Q8)
  (7,8-dihydropterin-6-yl)methyl diphosphate + 4-aminobenzoate = 7,8-dihydropteroate + diphosphate [RHEA:19949]

Sub-pathway: 5,6,7,8-tetrahydrofolate from 7,8-dihydrofolate
Step 1 of 1: dihydrofolate reductase (EC 1.5.1.3). Genes: SAMN04489793_2159 (A0A1H4S365)
  (6S)-5,6,7,8-tetrahydrofolate + NADP(+) = 7,8-dihydrofolate + NADPH + H(+) [RHEA:15009]

Not placed at a step:
Other members. Genes: SAMN04489793_1551 (A0A1H4PUI7)
